Basal transcription factors - Harpegnathos saltator (Jerdon's jumping ant)
KEGG pathway hst03022
Organism: Harpegnathos saltator (Jerdon's jumping ant) (Eukaryotes > Animals > Insects > Hymenoptera)
Genes are placed on KEGG's reference pathway by orthology. The organism may not use every step.
Class: Genetic Information Processing > Transcription

Genes:
* TfIIA-L (105187257): transcription initiation factor IIA subunit 1 isoform X1 [K03122]
* TfIIA-S (105182171): transcription initiation factor IIA subunit 2 [K03123]
* TfIIB (105188640): transcription initiation factor IIB isoform X1 [K03124]
* 105184205: TATA-box-binding protein [K03120]
* Trf (105183416): TATA-box-binding protein [K03120]
* Trf2 (105191694): TATA box-binding protein-like protein 1 [K03120]
* 112588028: LOW QUALITY PROTEIN: TATA-box-binding protein-like [K03120]
* Tbp (112589701): TATA-box-binding protein-like [K03120]
* Taf1 (105187652): transcription initiation factor TFIID subunit 1 [K03125; EC 2.3.1.48, 2.7.11.1]
* Taf2 (105183608): transcription initiation factor TFIID subunit 2 [K03128]
* Taf7 (105187526): transcription initiation factor TFIID subunit 7 [K03132]
* Taf8 (105186424): transcription initiation factor TFIID subunit 8 [K14649]
* Taf3 (105186553): transcription initiation factor TFIID subunit 3 isoform X2 [K14650]
* 105181964: transcription initiation factor TFIID subunit 10 [K03134]
* wda (105187175): TAF5-like RNA polymerase II p300/CBP-associated factor-associated factor 65 kDa subunit 5L isoform X1 [K03130]
* Taf5 (105189876): transcription initiation factor TFIID subunit 5 [K03130]
* 105188787: transcription initiation factor TFIID subunit 4 isoform X1 [K03129]
* Taf12 (105185152): transcription initiation factor TFIID subunit 12 [K03126]
* 105187816: transcription initiation factor TFIID subunit 6 isoform X1 [K03131]
* 105191514: uncharacterized protein LOC105191514 [K03131]
* Taf9 (105192410): transcription initiation factor TFIID subunit 9 isoform X1 [K03133]
* Taf11 (105184234): transcription initiation factor TFIID subunit 11 [K03135]
* Taf13 (105189895): transcription initiation factor TFIID subunit 13 isoform X2 [K03127]
* TfIIEalpha (105180658): general transcription factor IIE subunit 1 [K03136]
* TfIIEbeta (105182096): transcription initiation factor IIE subunit beta [K03137]
* TfIIFalpha (105187629): general transcription factor IIF subunit 1 [K03138]
* TfIIFbeta (105185140): general transcription factor IIF subunit 2 isoform X1 [K03139; EC 5.6.2.-]
* Tfb1 (105191402): general transcription factor IIH subunit 1 [K03141]
* Ssl1 (105187846): general transcription factor IIH subunit 2 [K03142]
* Tfb4 (105185170): general transcription factor IIH subunit 3 [K03143]
* mrn (105192296): general transcription factor IIH subunit 4 [K03144]
* hay (105186413): general transcription and DNA repair factor IIH helicase subunit XPB [K10843; EC 5.6.2.4]
* Xpd (105181017): general transcription and DNA repair factor IIH helicase subunit XPD [K10844; EC 5.6.2.3]
* Tfb5 (105181385): general transcription factor IIH subunit 5 [K10845]
* Cdk7 (105189821): cyclin-dependent kinase 7 [K02202; EC 2.7.11.22, 2.7.11.23]
* Mat1 (105188248): CDK-activating kinase assembly factor MAT1 [K10842]
* CycH (105187826): cyclin-H [K06634]
